One subsystem of EMBL GEMs Pseudonocardia acaciae DSM 45401, a genome-scale metabolic model of Pseudonocardia acaciae DSM 45401: 5 reactions and 9 genes.
The model file names no subsystems; reactions are grouped by the subsystem or pathway that their identifiers have in BiGG, VMH, KEGG or MetaCyc, so a group may be only a fragment of its pathway.

- H+ + D-Lactaldehyde + NADH <-> (R)-Propane-1,2-diol + NAD+ in the cytosol. Lacaldehyde reductase (R-propane-1,2-diol forming) (EC 1.1.1.77), encoded by WP_037065300.1.
- Dihydroxyacetone phosphate -> Methylglyoxal + Phosphate in the cytosol. Methylglyoxal synthase (EC 4.2.3.3), spontaneous (no gene).
- H+ + Methylglyoxal + NADPH -> Acetol + NADP+ in the cytosol. Aldose reductase (methylglyoxal) (EC 1.1.1.-), encoded by WP_028922766.1 or WP_028925175.1 or WP_028926167.1.
- Reduced glutathione + Methylglyoxal -> (R)-S-Lactoylglutathione in the cytosol. Lactoylglutathione lyase (EC 4.4.1.5), encoded by WP_028923851.1 or WP_028926841.1.
- H2O + (R)-S-Lactoylglutathione -> Reduced glutathione + H+ + D-Lactate in the cytosol. Hydroxyacylglutathione hydrolase (EC 3.1.2.6), encoded by WP_037064368.1 or WP_084211079.1 or WP_084211801.1.

Genes: WP_028922766.1, WP_028925175.1, WP_028926167.1, WP_037064368.1, WP_084211079.1, WP_084211801.1, WP_037065300.1, WP_028923851.1, WP_028926841.1

Subsystem: Methylglyoxal Metabolism